Viral life cycle - HIV-1 - Poeciliopsis prolifica (blackstripe livebearer)
KEGG pathway pprl03250
Organism: Poeciliopsis prolifica (blackstripe livebearer) (Eukaryotes > Animals > Fishes > other Teleostei)
Genes are placed on KEGG's reference pathway by orthology. The organism may not use every step.
Class: Genetic Information Processing > Information processing in viruses

## Interactions and regulation (reference wiring, genes placed by orthology)
  Key: -> activation, -| inhibition, => induced expression, =| repressed expression, --- binding, -+- dissociation, ..> indirect effect, -/- lost interaction, ... state change.
  hgs --- tsg101a
  ppiaa --- tnpo3
  tnpo3 --- cpsf6/129369645 [CPSF6_7]
  cpsf6/129369645 [CPSF6_7] --- tnpo3
  tnpo3 --- ppiaa
  ran --- xpo1b
  aff4 --- 129354285 [CDK9]/129355031 [CDK9]; ccnt2a/ccnt1/ccnt2b; mllt1a/mllt3
  129354285 [CDK9]/129355031 [CDK9] phosphorylates nelfa/nelfb/nelfcd and supt4h1/supt5h

## Genes
  furinb (129362982): furin (paired basic amino acid cleaving enzyme) b [K01349; EC 3.4.21.75]
  furina (129364013): furin (paired basic amino acid cleaving enzyme) a [K01349; EC 3.4.21.75]
  129354285: cyclin-dependent kinase 9 [K02211; EC 2.7.11.22, 2.7.11.23]
  129355031: LOW QUALITY PROTEIN: cyclin-dependent kinase 9-like [K02211; EC 2.7.11.22, 2.7.11.23]
  ppiaa (129365805): peptidyl-prolyl cis-trans isomerase A [K03767; EC 5.2.1.8]
  129367584: C-C chemokine receptor type 5-like [K04180]
  129361541: C-X-C chemokine receptor type 4-like [K04189]
  129362049: C-X-C chemokine receptor type 4-like [K04189]
  ep300b (129363145): E1A/CREB-binding protein [K04498; EC 2.3.1.48]
  crebbpb (129363339): E1A/CREB-binding protein [K04498; EC 2.3.1.48]
  crebbpa (129366844): E1A/CREB-binding protein [K04498; EC 2.3.1.48]
  ep300a (129377487): E1A/CREB-binding protein [K04498; EC 2.3.1.48]
  kat2a (129373874): histone acetyltransferase [K06062; EC 2.3.1.48]
  kat2b (129375134): histone acetyltransferase [K06062; EC 2.3.1.48]
  cd4-1 (129371161): CD4-1 molecule [K06454]
  ran (129362395): GTP-binding nuclear protein Ran isoform X1 [K07936]
  pin1 (129376834): peptidyl-prolyl cis-trans isomerase NIMA-interacting 1 [K09578; EC 5.2.1.8]
  map1aa (129354062): microtubule-associated protein 1 [K10429]
  map1ab (129363544): microtubule-associated protein 1 [K10429]
  129365397: microtubule-associated protein 1 [K10429]
  map1sa (129369635): microtubule-associated protein 1 [K10429]
  map1b (129374146): microtubule-associated protein 1 [K10429]
  smarcb1a (129365890): SWI/SNF-related matrix-associated actin-dependent regulator of chromatin subfamily B member 1 [K11648]
  ranbp2 (129361034): E3 SUMO-protein ligase RanBP2 isoform X1 [K12172; EC 2.3.2.-]
  hgs (129363160): hepatocyte growth factor-regulated tyrosine kinase substrate [K12182]
  tsg101a (129360587): tumor susceptibility 101a [K12183]
  129355140: charged multivesicular body protein 4b-like [K12194]
  129356163: charged multivesicular body protein 4b-like [K12194]
  129362302: charged multivesicular body protein 4b-like [K12194]
  chmp4ba (129372565): charged multivesicular body protein 4b [K12194]
  129363685: charged multivesicular body protein 6-like [K12195]
  129367901: charged multivesicular body protein 6-like isoform X1 [K12195]
  vps4b (129361873): vacuolar protein-sorting-associated protein 4 [K12196]
  vps4a (129362241): vacuolar protein-sorting-associated protein 4 [K12196]
  129376684: vacuolar protein-sorting-associated protein 4 [K12196]
  pdcd6ip (129375087): programmed cell death 6-interacting protein isoform X1 [K12200]
  xpo1b (129359755): exportin-1 isoform X1 [K14290]
  nup153 (129374975): nuclear pore complex protein Nup153 [K14296]
  129369645: cleavage and polyadenylation specificity factor subunit 6/7 [K14398]
  cpsf6 (129375482): cleavage and polyadenylation specificity factor subunit 6 isoform X1 [K14398]
  supt4h1 (129368447): transcription elongation factor SPT4 [K15171]
  supt5h (129358909): transcription elongation factor SPT5 [K15172]
  nelfa (129379439): negative elongation factor A [K15179]
  nelfb (129351568): negative elongation factor B [K15180]
  nelfcd (129353129): negative elongation factor C/D [K15181]
  aff4 (129373629): AF4/FMR2 family member 4 [K15185]
  mllt1a (129375634): YEATS domain-containing protein 1/3 [K15187]
  mllt3 (129378367): YEATS domain-containing protein 1/3 [K15187]
  ccnt2a (129374390): cyclin T [K15188]
  ccnt1 (129376981): cyclin T [K15188]
  ccnt2b (129379052): cyclin T [K15188]
  tnpo3 (129351942): LOW QUALITY PROTEIN: transportin-3 [K15436]
  samhd1a (129370421): deoxynucleoside triphosphate triphosphohydrolase SAMHD1 [K22544; EC 3.1.5.-]
  psip1a (129351115): PC4 and SFRS1 interacting protein 1a isoform X1 [K25057]
  serinc5 (129371998): serine incorporator 5 [K25655]
  serinc3 (129358362): serine incorporator 3 [K25661]
  fez1 (129370717): fasciculation and elongation protein zeta-1 [K25663]
  mdfic (129375586): MyoD family inhibitor domain-containing protein [K27688]
